Pentose phosphate pathway in Lysobacter dokdonensis DS-58

Class: Carbohydrate degradation. Proteins placed by automatic annotation (unreviewed entries).

Sub-pathway: D-ribose 5-phosphate from D-ribulose 5-phosphate (non-oxidative stage)
Step 1 of 1: ribose-5-phosphate isomerase (EC 5.3.1.6). Genes: rpiA (LF41_2068, A0A0A2X4H7)
  aldehydo-D-ribose 5-phosphate = D-ribulose 5-phosphate [RHEA:14657]

Sub-pathway: D-ribulose 5-phosphate from D-glucose 6-phosphate (oxidative stage)
Step 1 of 3: glucose-6-phosphate dehydrogenase (NADP(+)) (EC 1.1.1.49); glucose-6-phosphate dehydrogenase [NAD(P)(+)] (EC 1.1.1.363). Genes: zwf (LF41_1079, A0A0A2WP79)
  D-glucose 6-phosphate + NADP(+) = 6-phospho-D-glucono-1,5-lactone + NADPH + H(+) [RHEA:15841]
Step 2 of 3: 6-phosphogluconolactonase (EC 3.1.1.31). Genes: pgl (LF41_1078, A0A0A2WK31)
  6-phospho-D-glucono-1,5-lactone + H2O = 6-phospho-D-gluconate + H(+) [RHEA:12556]
